Urea degradation in Aliirhizobium smilacinae

Class: Nitrogen metabolism. Proteins placed by automatic annotation (unreviewed entries).

Sub-pathway: CO(2) and NH(3) from urea (urease route)
Step 1 of 1: urease (EC 3.5.1.5). Genes: ureC (FHP24_16355, A0A5C4XGZ0), ureA (FHP24_16330, A0A5C4XHM2), ureB (FHP24_16340, A0A5C4XJH2)
  urea + 2 H2O + H(+) = hydrogencarbonate + 2 NH4(+) [RHEA:20557]
